Pathway: Fatty acid elongation - Cutaneotrichosporon cavernicola
KEGG pathway ccac00062
Organism: Cutaneotrichosporon cavernicola (Eukaryotes > Fungi > Basidiomycetes > Tremellomycetes)
Projected from a reference pathway through KEGG orthologs, so not all of it need apply to this organism.
Class: Metabolism > Lipid metabolism

## Fatty acid elongation in mitochondria (module M00085, partly present)
1) Acyl-CoA + Acetyl-CoA => 3-Oxoacyl-CoA. Acyl-CoA + Acetyl-CoA <=> CoA + 3-Oxoacyl-CoA (R00391, EC 2.3.1.16). Catalysed by acetyl-CoA acyltransferase 2: CcaverHIS019_0401110 (CcaHIS019_0401110).
2) 3-Oxoacyl-CoA <=> (3S)-3-Hydroxyacyl-CoA. (3S)-3-Hydroxyacyl-CoA + NAD+ <=> 3-Oxoacyl-CoA + NADH + H+ (R01778, EC 1.1.1.35). Catalysed by 3-hydroxyacyl-CoA dehydrogenase: CcaverHIS019_0305870 (CcaHIS019_0305870), CcaverHIS019_0309980 (CcaHIS019_0309980), CcaverHIS019_0312380 (CcaHIS019_0312380).
3) (3S)-3-Hydroxyacyl-CoA <=> trans-2,3-Dehydroacyl-CoA. (3S)-3-Hydroxyacyl-CoA <=> trans-2,3-Dehydroacyl-CoA + H2O (R02685, EC 4.2.1.17). Catalysed by enoyl-CoA hydratase: CcaverHIS019_0204610 (CcaHIS019_0204610).
4) trans-2,3-Dehydroacyl-CoA => Acyl-CoA. Reaction R07162. No gene is listed for this step.
5) From the substrate of step 1: Butanoyl-CoA + Acetyl-CoA => 3-Oxohexanoyl-CoA. Acetyl-CoA + Butanoyl-CoA <=> CoA + 3-Oxohexanoyl-CoA (R01177, EC 2.3.1.16). Catalysed by acetyl-CoA acyltransferase 2: CcaverHIS019_0401110.
6) 3-Oxohexanoyl-CoA <=> (S)-Hydroxyhexanoyl-CoA. (S)-Hydroxyhexanoyl-CoA + NAD+ <=> 3-Oxohexanoyl-CoA + NADH + H+ (R04748, EC 1.1.1.35). Catalysed by 3-hydroxyacyl-CoA dehydrogenase: CcaverHIS019_0305870, CcaverHIS019_0309980, CcaverHIS019_0312380.
7) (S)-Hydroxyhexanoyl-CoA <=> trans-Hex-2-enoyl-CoA. (S)-Hydroxyhexanoyl-CoA <=> trans-Hex-2-enoyl-CoA + H2O (R04749, EC 4.2.1.17). Catalysed by enoyl-CoA hydratase: CcaverHIS019_0204610.
8) trans-Hex-2-enoyl-CoA => Hexanoyl-CoA. Reaction R06985. No gene is listed for this step.
9) Hexanoyl-CoA + Acetyl-CoA => 3-Oxooctanoyl-CoA. Hexanoyl-CoA + Acetyl-CoA <=> CoA + 3-Oxooctanoyl-CoA (R04747, EC 2.3.1.16). Catalysed by acetyl-CoA acyltransferase 2: CcaverHIS019_0401110.
10) 3-Oxooctanoyl-CoA <=> (S)-3-Hydroxyoctanoyl-CoA. (S)-3-Hydroxyoctanoyl-CoA + NAD+ <=> 3-Oxooctanoyl-CoA + NADH + H+ (R04745, EC 1.1.1.35). Catalysed by 3-hydroxyacyl-CoA dehydrogenase: CcaverHIS019_0305870, CcaverHIS019_0309980, CcaverHIS019_0312380.
11) (S)-3-Hydroxyoctanoyl-CoA <=> trans-Oct-2-enoyl-CoA. (S)-3-Hydroxyoctanoyl-CoA <=> trans-Oct-2-enoyl-CoA + H2O (R04746, EC 4.2.1.17). Catalysed by enoyl-CoA hydratase: CcaverHIS019_0204610.
12) trans-Oct-2-enoyl-CoA => Octanoyl-CoA. Reaction R03776. No gene is listed for this step.
13) Octanoyl-CoA + Acetyl-CoA => 3-Oxodecanoyl-CoA. Octanoyl-CoA + Acetyl-CoA <=> CoA + 3-Oxodecanoyl-CoA (R03778, EC 2.3.1.16). Catalysed by acetyl-CoA acyltransferase 2: CcaverHIS019_0401110.
14) 3-Oxodecanoyl-CoA <=> (S)-Hydroxydecanoyl-CoA. (S)-Hydroxydecanoyl-CoA + NAD+ <=> 3-Oxodecanoyl-CoA + NADH + H+ (R04743, EC 1.1.1.35). Catalysed by 3-hydroxyacyl-CoA dehydrogenase: CcaverHIS019_0305870, CcaverHIS019_0309980, CcaverHIS019_0312380.
15) (S)-Hydroxydecanoyl-CoA <=> trans-Dec-2-enoyl-CoA. (S)-Hydroxydecanoyl-CoA <=> trans-Dec-2-enoyl-CoA + H2O (R04744, EC 4.2.1.17). Catalysed by enoyl-CoA hydratase: CcaverHIS019_0204610.
16) trans-Dec-2-enoyl-CoA => Decanoyl-CoA. Reaction R04753. No gene is listed for this step.
17) Decanoyl-CoA + Acetyl-CoA => 3-Oxododecanoyl-CoA. Decanoyl-CoA + Acetyl-CoA <=> CoA + 3-Oxododecanoyl-CoA (R04742, EC 2.3.1.16). Catalysed by acetyl-CoA acyltransferase 2: CcaverHIS019_0401110.
18) 3-Oxododecanoyl-CoA <=> (S)-3-Hydroxydodecanoyl-CoA. (S)-3-Hydroxydodecanoyl-CoA + NAD+ <=> 3-Oxododecanoyl-CoA + NADH + H+ (R04741, EC 1.1.1.35). Catalysed by 3-hydroxyacyl-CoA dehydrogenase: CcaverHIS019_0305870, CcaverHIS019_0309980, CcaverHIS019_0312380.
19) (S)-3-Hydroxydodecanoyl-CoA <=> 2-trans-Dodecenoyl-CoA. (S)-3-Hydroxydodecanoyl-CoA <=> 2-trans-Dodecenoyl-CoA + H2O (R04170, EC 4.2.1.17). Catalysed by enoyl-CoA hydratase: CcaverHIS019_0204610.
20) 2-trans-Dodecenoyl-CoA => Lauroyl-CoA. Reaction R03856. No gene is listed for this step.
21) Lauroyl-CoA + Acetyl-CoA => 3-Oxotetradecanoyl-CoA. Lauroyl-CoA + Acetyl-CoA <=> CoA + 3-Oxotetradecanoyl-CoA (R03858, EC 2.3.1.16). Catalysed by acetyl-CoA acyltransferase 2: CcaverHIS019_0401110.
22) 3-Oxotetradecanoyl-CoA <=> (S)-3-Hydroxytetradecanoyl-CoA. (S)-3-Hydroxytetradecanoyl-CoA + NAD+ <=> 3-Oxotetradecanoyl-CoA + NADH (R04739, EC 1.1.1.35). Catalysed by 3-hydroxyacyl-CoA dehydrogenase: CcaverHIS019_0305870, CcaverHIS019_0309980, CcaverHIS019_0312380.
23) (S)-3-Hydroxytetradecanoyl-CoA <=> trans-Tetradec-2-enoyl-CoA. (S)-3-Hydroxytetradecanoyl-CoA <=> trans-Tetradec-2-enoyl-CoA + H2O (R04740, EC 4.2.1.17). Catalysed by enoyl-CoA hydratase: CcaverHIS019_0204610.
24) trans-Tetradec-2-enoyl-CoA => Tetradecanoyl-CoA. Reaction R03989. No gene is listed for this step.
25) Tetradecanoyl-CoA + Acetyl-CoA => 3-Oxopalmitoyl-CoA. Tetradecanoyl-CoA + Acetyl-CoA <=> CoA + 3-Oxopalmitoyl-CoA (R03991, EC 2.3.1.16). Catalysed by acetyl-CoA acyltransferase 2: CcaverHIS019_0401110.
26) 3-Oxopalmitoyl-CoA <=> (S)-3-Hydroxyhexadecanoyl-CoA. (S)-3-Hydroxyhexadecanoyl-CoA + NAD+ <=> 3-Oxopalmitoyl-CoA + NADH + H+ (R04737, EC 1.1.1.35). Catalysed by 3-hydroxyacyl-CoA dehydrogenase: CcaverHIS019_0305870, CcaverHIS019_0309980, CcaverHIS019_0312380.
27) (S)-3-Hydroxyhexadecanoyl-CoA <=> trans-Hexadec-2-enoyl-CoA. (S)-3-Hydroxyhexadecanoyl-CoA <=> trans-Hexadec-2-enoyl-CoA + H2O (R04738, EC 4.2.1.17). Catalysed by enoyl-CoA hydratase: CcaverHIS019_0204610.
28) trans-Hexadec-2-enoyl-CoA => Palmitoyl-CoA. Reaction R01278. No gene is listed for this step.

## Further reactions
- Palmitoyl-CoA => Hexadecanoic acid. Palmitoyl-CoA + H2O <=> CoA + Hexadecanoic acid (R01274, EC 3.1.2.22). Catalysed by palmitoyl-protein thioesterase: CcaverHIS019_0105670 (CcaHIS019_0105670).
- Very-long-chain 3-oxoacyl-CoA => Very-long-chain (3R)-3-hydroxyacyl-CoA. Very-long-chain (3R)-3-hydroxyacyl-CoA + NADP+ <=> Very-long-chain 3-oxoacyl-CoA + NADPH + H+ (R10826, EC 1.1.1.330). Catalysed by 17beta-estradiol 17-dehydrogenase / very-long-chain 3-oxoacyl-CoA reductase: CcaverHIS019_0104310 (CcaHIS019_0104310).
- Very-long-chain (3R)-3-hydroxyacyl-CoA => Very-long-chain trans-2,3-dehydroacyl-CoA. Very-long-chain (3R)-3-hydroxyacyl-CoA <=> Very-long-chain trans-2,3-dehydroacyl-CoA + H2O (R10827, EC 4.2.1.134). Catalysed by very-long-chain (3R)-3-hydroxyacyl-CoA dehydratase: CcaverHIS019_0109060 (CcaHIS019_0109060).
- Very-long-chain trans-2,3-dehydroacyl-CoA => Long-chain acyl-CoA. Very-long-chain acyl-CoA + NADP+ <=> Very-long-chain trans-2,3-dehydroacyl-CoA + NADPH + H+ (R10828, EC 1.3.1.93). Catalysed by very-long-chain enoyl-CoA reductase: TSC13 (CcaHIS019_0504160).
